Organism: Calamus simplicifolius
Source: MapMan bin assignment (PLAZA 5.0)

Genes assigned to this bin (2):
- CALSI_Maker00009312
- CALSI_Maker00036086

MapMan bin: Vesicle trafficking > post-Golgi trafficking > vesicle tethering > HOPS/CORVET tethering complexes > component VPS11
Identifier: 22.3.4.9.1
Parent bin: Vesicle trafficking > post-Golgi trafficking > vesicle tethering > HOPS/CORVET tethering complexes
